Biotin metabolism in Bacillus pumilus SAFR 032
Subsystem of AGORA2 Bacillus pumilus SAFR 032, a genome-scale metabolic model of Bacillus pumilus SAFR 032, version 2.01. It holds 9 reactions and 9 genes.

1. 8-amino-7-oxononanoate synthase, EC 2.3.1.47
   L-alanine + H+ + Pimeloyl-CoA <-> 8-Amino-7-oxononanoate + CO2 + CoA  (cytosol)
   Genes: BPUM_RS08090 [WP_041815531.1]

2. adenosylmethionine-8-amino-7-oxononanoate transaminase, EC 2.6.1.62
   8-Amino-7-oxononanoate + S-Adenosyl-L-methionine <-> S-Adenosyl-4-methylthio-2-oxobutanoate + 7,8-Diaminononanoate  (cytosol)
   Genes: BPUM_RS03200

3. Biotin-amide amidohydrolase
   Biotin amide + H2O <-> Biotin + Ammonium  (cytosol)
   Genes: BPUM_RS03215 or BPUM_RS03215 [WP_012009156.1]

4. Biotin-[Acetyl Coenzyme A-Carboxylase] Ligase, EC 6.2.1.11, 6.3.4.10, 6.3.4.11, 6.3.4.15, 6.3.4.9
   ATP + Biotin + H+ -> Biotinyl-5-AMP + Diphosphate  (cytosol)
   Genes: BPUM_RS08965 [WP_012010183.1]

5. biotin-[acetyl-CoA-carboxylase] ligase, irreversible, EC 6.2.1.11, 6.3.4.9, 6.3.4.10, 6.3.4.11, 6.3.4.15
   Biotinyl-5-AMP + Diphosphate -> ATP + Biotin + H+  (cytosol)
   Genes: BPUM_RS08965 [WP_012010183.1]

6. Holocarboxylase Synthestase (Biotin Protein Ligase)
   Apocarboxylase (Lys residue) + Biotinyl-5-AMP -> AMP + Holocarboxylase (biotin covalent bound to Lys residue of apoC) + H+  (cytosol)
   Genes: BPUM_RS08965 [WP_012010183.1]

7. biotin-carboxyl-carrier-protein:carbon-dioxide ligase (ADP-forming)
   Holocarboxylase (biotin covalent bound to Lys residue of apoC) + ATP + Bicarbonate -> ADP + Carboxybiotin-carboxyl-carrier protein + H+ + phosphate  (cytosol)
   Genes: (accB [BPUM_RS10845] and accC [BPUM_RS10840] and BPUM_RS09910 and unknown gene) or purK [WP_012009139.1]

8. Biotinidase (Biotin), EC 3.5.1.12
   Biocytin + H2O -> Biotin + L-lysine  (cytosol)
   Genes: BPUM_RS03215 [WP_012009156.1] or BPUM_RS03215

9. Biotin synthase, EC 2.8.1.6
   S-Adenosyl-L-methionine + Dethiobiotin + Sulfur -> Biotin + 5-Deoxyadenosine + H+ + L-methionine  (cytosol)
   Genes: bioB [BPUM_RS13930] or bioB [WP_012011059.1]

Genes: BPUM_RS03200, BPUM_RS08090, BPUM_RS03215, BPUM_RS08965, accB, accC, BPUM_RS09910, purK, bioB